TRNA-queuosine biosynthesis in Aurantimonas aggregata

Class: tRNA modification. Proteins placed by automatic annotation (unreviewed entries).

Member: preQ1 synthase (EC 1.7.1.13). Genes: queF (GTW51_15450, A0A6L9MKD9)
  7-aminomethyl-7-carbaguanine + 2 NADP(+) = 7-cyano-7-carbaguanine + 2 NADPH + 3 H(+) [RHEA:13409]
Member: tRNA-guanosine(34) preQ1 transglycosylase (EC 2.4.2.29). Genes: tgt (GTW51_15910, A0A6L9MK47)
  7-aminomethyl-7-carbaguanine + guanosine(34) in tRNA = 7-aminomethyl-7-carbaguanosine(34) in tRNA + guanine [RHEA:24104]
Member: S-adenosylmethionine:tRNA ribosyltransferase-isomerase (EC 2.4.99.17). Genes: queA (GTW51_15905, A0A6L9MKN0)
  7-aminomethyl-7-carbaguanosine(34) in tRNA + S-adenosyl-L-methionine = epoxyqueuosine(34) in tRNA + adenine + L-methionine + 2 H(+) [RHEA:32155]
Member: epoxyqueuosine reductase (EC 1.17.99.6). Genes: queG (GTW51_07470, A0A6L9MFG4)
  epoxyqueuosine(34) in tRNA + AH2 = queuosine(34) in tRNA + A + H2O [RHEA:32159]
